Organism: Solanum lycopersicum
Source: MapMan bin assignment (MapMan store resource 539)

Genes assigned to this bin (1):
- LOC101261146 (dolichol-phosphate mannose synthase subunit 3)

MapMan bin: Protein modification > glycosylation > N-linked glycosylation > DPMS dolichol-phosphate-mannose synthase complex > membrane-anchor component DPMS3
Identifier: 18.1.1.2.3
Parent bin: Protein modification > glycosylation > N-linked glycosylation > DPMS dolichol-phosphate-mannose synthase complex
